KBase model GCF_000219045.1: Alanine, aspartate and glutamate metabolism
Organism: Francisella salina
11 reactions and 13 genes.
The model file names no subsystems; reactions are grouped by the subsystem or pathway that their identifiers have in BiGG, VMH, KEGG or MetaCyc, so a group may be only a fragment of its pathway.

- H2O + O2 + L-Aspartate → NH3 + H2O2 + Oxaloacetate in the cytosol. L-Aspartic acid:oxygen oxidoreductase (deaminating) (EC 1.4.3.16, 1.4.3.2), encoded by F7308_RS07395. KEGG R00357.
- 2-Oxoglutarate + L-Aspartate ⇌ L-Glutamate + Oxaloacetate in the cytosol. L-Aspartate:2-oxoglutarate aminotransferase (EC 2.6.1.1), encoded by F7308_RS04670 and F7308_RS02965 and F7308_RS02090 and F7308_RS09335 and F7308_RS06130. KEGG R00355.
- L-Glutamine + D-fructose-6-phosphate ⇌ L-Glutamate + D-Glucosamine phosphate in the cytosol. L-glutamine:D-fructose-6-phosphate isomerase (deaminating) (EC 2.6.1.16), encoded by F7308_RS09265. KEGG R00768.
- 2 H2O + NAD + 1-Pyrroline-5-carboxylate ⇌ NADH + L-Glutamate + H+ in the cytosol. (S)-1-pyrroline-5-carboxylate:NAD+ oxidoreductase (EC 1.5.1.12), encoded by F7308_RS06215. KEGG R00707.
- ATP + NH3 + L-Glutamate → ADP + Phosphate + L-Glutamine + H+ in the cytosol. L-Glutamate:ammonia ligase (ADP-forming) (EC 6.3.1.2), encoded by F7308_RS00810. KEGG R00253.
- H2O + L-Glutamine → NH3 + L-Glutamate in the cytosol. L-Glutamine amidohydrolase (EC 3.5.1.2, 3.5.1.38, 6.3.5.4), encoded by F7308_RS00805. KEGG R00256.
- H2O + NADP + L-Glutamate ⇌ NADPH + NH3 + 2-Oxoglutarate + H+ in the cytosol. L-Glutamate:NADP+ oxidoreductase (deaminating) (EC 1.4.1.3, 1.4.1.4), encoded by F7308_RS03535. KEGG R00248.
- ATP + L-Aspartate + Citrulline ⇌ PPi + AMP + 2 H+ + L-Argininosuccinate in the cytosol. L-Citrulline:L-aspartate ligase (AMP-forming) (EC 6.3.4.5), encoded by F7308_RS01325. KEGG R01954.
- L-Argininosuccinate ⇌ L-Arginine + Fumarate in the cytosol. 2-(Nomega-L-arginino)succinate arginine-lyase (fumarate-forming) (EC 4.3.2.1), encoded by F7308_RS01320. KEGG R01086.
- NADH + NH3 + Pyruvate + H+ → H2O + NAD + L-Alanine in the cytosol. L-Alanine:NAD+ oxidoreductase (deaminating) (EC 1.4.1.1), no gene assigned. KEGG R00396.
- ATP + NH3 + L-Aspartate → PPi + AMP + 2 H+ + L-Asparagine in the cytosol. L-Aspartate:ammonia ligase (AMP-forming) (EC 6.3.1.1, 6.3.5.4), no gene assigned. KEGG R00483.